A KEGG organism pathway
Organism: Beta vulgaris (sugar beet) (Eukaryotes > Plants > Eudicots > Goosefoot family)
The steps and any description are KEGG's general ones. This genome's genes are matched to them by orthology.

[Reactions]
L-Leucine <=> 4-Methyl-2-oxopentanoate. L-Leucine + 2-Oxoglutarate <=> 4-Methyl-2-oxopentanoate + L-Glutamate (R01090, EC 2.6.1.42). Catalysed by branched-chain amino acid aminotransferase: 104902333, 104902334, 104901595, 104895858.
L-Valine <=> 3-Methyl-2-oxobutanoic acid. L-Valine + 2-Oxoglutarate <=> 3-Methyl-2-oxobutanoic acid + L-Glutamate (R01214, EC 2.6.1.42). Catalysed by branched-chain amino acid aminotransferase: 104902333, 104902334, 104901595, 104895858.
L-Isoleucine <=> (S)-3-Methyl-2-oxopentanoic acid. L-Isoleucine + 2-Oxoglutarate <=> (S)-3-Methyl-2-oxopentanoic acid + L-Glutamate (R02199, EC 2.6.1.42). Catalysed by branched-chain amino acid aminotransferase: 104902333, 104902334, 104901595, 104895858.
Indolylmethylthiohydroximate => Indolylmethyl-desulfoglucosinolate. Indolylmethylthiohydroximate + UDP-glucose <=> Indolylmethyl-desulfoglucosinolate + UDP (R08164, EC 2.4.1.195). Catalysed by N-hydroxythioamide S-beta-glucosyltransferase: 104908451, 104905872, 104894392.
2-(2'-Methylthio)ethylmalic acid <=> 3-(2'-Methylthio)ethylmalic acid (R08620, EC 4.2.1.170). Catalysed by 3-isopropylmalate/(R)-2-methylmalate dehydratase large subunit: 104884183.
2-Oxo-5-methylthiopentanoic acid <=> Homomethionine. 2-Oxo-5-methylthiopentanoic acid + L-Amino acid <=> Homomethionine + 2-Oxo acid (R08622, EC 2.6.1.-). Catalysed by branched-chain amino acid aminotransferase: 104902333, 104902334, 104901595, 104895858.
4-Methylthiobutylthiohydroximate => 3-Methylthiopropyl-desulfoglucosinolate. 4-Methylthiobutylthiohydroximate + UDP-glucose <=> 3-Methylthiopropyl-desulfoglucosinolate + UDP (R08668, EC 2.4.1.195). Catalysed by N-hydroxythioamide S-beta-glucosyltransferase: 104908451, 104905872, 104894392.
2-(3'-Methylthio)propylmalic acid <=> 3-(3'-Methylthio)propylmalic acid (R08624, EC 4.2.1.170). Catalysed by 3-isopropylmalate/(R)-2-methylmalate dehydratase large subunit: 104884183.
2-Oxo-6-methylthiohexanoic acid <=> Dihomomethionine. 2-Oxo-6-methylthiohexanoic acid + L-Amino acid <=> Dihomomethionine + 2-Oxo acid (R08626, EC 2.6.1.-). Catalysed by branched-chain amino acid aminotransferase: 104902333, 104902334, 104901595, 104895858.
2-(4'-Methylthio)butylmalic acid <=> 3-(4'-Methylthio)butylmalic acid (R08628, EC 4.2.1.170). Catalysed by 3-isopropylmalate/(R)-2-methylmalate dehydratase large subunit: 104884183.
2-(5'-Methylthio)pentylmalic acid <=> 3-(5'-Methylthio)pentylmalic acid (R08634, EC 4.2.1.170). Catalysed by 3-isopropylmalate/(R)-2-methylmalate dehydratase large subunit: 104884183.
2-(6'-Methylthio)hexylmalic acid <=> 3-(6'-Methylthio)hexylmalic acid (R08641, EC 4.2.1.170). Catalysed by 3-isopropylmalate/(R)-2-methylmalate dehydratase large subunit: 104884183.
2-(7'-Methylthio)heptylmalic acid <=> 3-(7'-Methylthio)heptylmalic acid (R08645, EC 4.2.1.170). Catalysed by 3-isopropylmalate/(R)-2-methylmalate dehydratase large subunit: 104884183.
Phenylacetothiohydroximate => Benzyl-desulfoglucosinolate. UDP-glucose + Phenylacetothiohydroximate <=> UDP + Desulfoglucotropeolin (R03213, EC 2.4.1.195). Catalysed by N-hydroxythioamide S-beta-glucosyltransferase: 104908451, 104905872, 104894392.

Name of this pathway: Glucosinolate biosynthesis - Beta vulgaris (sugar beet)
KEGG pathway bvg00966
Class: Metabolism > Biosynthesis of other secondary metabolites
